Organism: Gossypium hirsutum
Source: MapMan bin assignment (PLAZA 5.0)

Genes assigned to this bin (12):
Gohir.D12G233300, Gohir.D03G097200, Gohir.A03G070800, Gohir.D07G072200, Gohir.D08G135800, Gohir.D02G129800, Gohir.A12G234000, Gohir.A03G104600, Gohir.A08G115200, Gohir.A07G067600, Gohir.A13G083100, Gohir.D13G083000

MapMan bin: Cytoskeleton organisation > microtubular network > microtubule dynamics > microtubule (MT) plus-end-tracking > MT plus-end-tracking protein (SPR1)
Identifier: 20.1.5.1.3
Parent bin: Cytoskeleton organisation > microtubular network > microtubule dynamics > microtubule (MT) plus-end-tracking
